Glycine biosynthesis in Corynebacterium flavescens

Class: Amino-acid biosynthesis. Proteins placed by automatic annotation (unreviewed entries).

Sub-pathway: glycine from L-serine
Step 1 of 1: glycine hydroxymethyltransferase (EC 2.1.2.1). Genes: glyA (CFLV_04605, A0A1L7CL46)
  (6R)-5,10-methylene-5,6,7,8-tetrahydrofolate + glycine + H2O = (6S)-5,6,7,8-tetrahydrofolate + L-serine [RHEA:15481]
